Organism: Sphingomonas guangdongensis. Proteins placed by automatic annotation (unreviewed entries).

Sub-pathway: iminoaspartate from L-aspartate (oxidase route)
Step 1 of 1: L-aspartate oxidase (EC 1.4.3.16). Genes: SAMN06297144_1461 (A0A285QI78)
  L-aspartate + O2 = iminosuccinate + H2O2 [RHEA:25876]

Sub-pathway: quinolinate from L-kynurenine
Step 2 of 3: kynureninase (EC 3.7.1.3). Genes: kynU (SAMN06297144_0338, A0A285QAT2)
  3-hydroxy-L-kynurenine + H2O = 3-hydroxyanthranilate + L-alanine + H(+) [RHEA:25143]
  L-kynurenine + H2O = anthranilate + L-alanine + H(+) [RHEA:16813]

Sub-pathway: quinolinate from iminoaspartate
Step 1 of 1: quinolinate synthase (EC 2.5.1.72). Genes: nadA (SAMN06297144_2487, A0A285R4T0)
  iminosuccinate + dihydroxyacetone phosphate = quinolinate + phosphate + 2 H2O + H(+) [RHEA:25888]

Sub-pathway: nicotinate D-ribonucleotide from quinolinate
Step 1 of 1: nicotinate-nucleotide diphosphorylase (carboxylating) (EC 2.4.2.19). Genes: SAMN06297144_2490 (A0A285QZN1)
  nicotinate beta-D-ribonucleotide + CO2 + diphosphate = quinolinate + 5-phospho-alpha-D-ribose 1-diphosphate + 2 H(+) [RHEA:12733]

Sub-pathway: deamido-NAD(+) from nicotinate D-ribonucleotide
Step 1 of 1: nicotinate-nucleotide adenylyltransferase (EC 2.7.7.18). Genes: nadD (SAMN06297144_0838, A0A285QEQ0)
  nicotinate beta-D-ribonucleotide + ATP + H(+) = deamido-NAD(+) + diphosphate [RHEA:22860]

Sub-pathway: NAD(+) from deamido-NAD(+) (L-Gln route)
Step 1 of 1: NAD(+) synthase (glutamine-hydrolyzing) (EC 6.3.5.1). Genes: nadE (SAMN06297144_2353, A0A285R0D8)
  deamido-NAD(+) + L-glutamine + ATP + H2O = L-glutamate + AMP + diphosphate + NAD(+) + H(+) [RHEA:24384]

Pathway: NAD(+) biosynthesis (cofactor biosynthesis) in Sphingomonas guangdongensis.
